Pathway: Nitrogen metabolism - Vibrio tarriae
KEGG pathway vti00910
Organism: Vibrio tarriae (Prokaryotes > Bacteria > other Gammaproteobacteria > Vibrio)
Genes are placed on KEGG's reference pathway by orthology. The organism may not use every step.
Only part of this genome's gene assignments is listed here.
Class: Metabolism > Energy metabolism

The biological process of the nitrogen cycle is a complex interplay among different microorganisms catalyzing different reactions, where nitrogen is found in various oxidation states ranging from +5 in nitrate to -3 in ammonia. The core nitrogen cycle involves four reduction pathways and two oxidation pathways. Nitrogen fixation is the process of reducing atmospheric molecular nitrogen to ammonia, a biologically useful reduced form incorporated into amino acids and other vital compounds. The ability of fixing atmospheric nitrogen by the nitrogenase enzyme complex is present in restricted prokaryotes (diazotrophs). The other reduction pathways are assimilatory nitrate reduction and dissimilatory nitrate reduction both for conversion to ammonia, and denitrification. Denitrification is a respiration in which nitrate or nitrite is reduced as a terminal electron acceptor under low oxygen or anoxic conditions, producing gaseous nitrogen compounds (N2, NO and N2O) to the atmosphere. The two oxidation pathways are nitrification and anaerobic ammonium oxidation (anammox). Nitrification is the oxidation of ammonia (NH3) with oxygen into nitrite followed by the oxidation of nitrite into nitrate. The first step is performed by ammonia-oxidizing microorganisms (e.g., Nitrosomonas and Nitrosococcus) and the second step by nitrite-oxidizing microorganisms (e.g., Nitrobacter). Anammox is a biochemical process of oxidizing ammonium (NH4+) into dinitrogen gas (N2) using nitrite as an electron acceptor. It occurs in the anammoxosome, a membrane bound compartment inside the cytoplasm, of anammox bacteria (e.g., Planctomycetes).

Dissimilatory nitrate reduction, nitrate => ammonia (module M00530, partly present):
Step 1: Nitrate => Nitrite. Nitrite + Acceptor + H2O <=> Nitrate + Reduced acceptor (R00798, EC 1.7.99.-). Catalysed by nitrate reductase / nitrite oxidoreductase, alpha subunit: CEQ48_05145; nitrate reductase / nitrite oxidoreductase, beta subunit: narH (CEQ48_05150); nitrate reductase gamma subunit: narI (CEQ48_05160); nitrate reductase (cytochrome): napA (CEQ48_04995); nitrate reductase (cytochrome), electron transfer subunit: CEQ48_04990. Alternatively: Nitrate + Hydroquinone <=> Nitrite + Quinone + H2O (R09497, EC 1.7.5.1). Catalysed by nitrate reductase / nitrite oxidoreductase, alpha subunit: CEQ48_05145; nitrate reductase / nitrite oxidoreductase, beta subunit: narH; nitrate reductase gamma subunit: narI. Alternatively: 2 Ferrocytochrome + Nitrate <=> 2 Ferricytochrome + Nitrite + H2O (R03071, EC 1.9.6.1). Catalysed by nitrate reductase (cytochrome): napA.
Step 2: Nitrite => Ammonia. Ammonia + 2 H2O + 6 Ferricytochrome c <=> Nitrite + 6 Ferrocytochrome c + 6 H+ (R05712, EC 1.7.2.2). Catalysed by nitrite reductase (cytochrome c-552): nrfA (CEQ48_12480).

Further reactions:
- Ammonia => L-Glutamine. ATP + L-Glutamate + Ammonia <=> ADP + Orthophosphate + L-Glutamine (R00253, EC 6.3.1.2). Catalysed by glutamine synthetase: glnA (CEQ48_19600).
- L-Glutamate <=> Ammonia. L-Glutamate + NAD+ + H2O <=> 2-Oxoglutarate + Ammonia + NADH + H+ (R00243, EC 1.4.1.2). Catalysed by glutamate dehydrogenase: CEQ48_11560.
- L-Glutamate <=> Ammonia. L-Glutamate + NADP+ + H2O <=> 2-Oxoglutarate + Ammonia + NADPH + H+ (R00248, EC 1.4.1.13, 1.4.1.4). Catalysed by glutamate dehydrogenase (NADP+): CEQ48_10700; glutamate synthase (NADPH) large chain: CEQ48_07145, CEQ48_07155; glutamate synthase (NADPH) small chain: CEQ48_07140, gltD (CEQ48_07150).
- L-Glutamine => L-Glutamate. 2 L-Glutamate + NADP+ <=> L-Glutamine + 2-Oxoglutarate + NADPH + H+ (R00114, EC 1.4.1.13). Catalysed by glutamate synthase (NADPH) large chain: CEQ48_07145, CEQ48_07155; glutamate synthase (NADPH) small chain: CEQ48_07140, gltD.
- CO2 => HCO3-. HCO3- + H+ <=> CO2 + H2O (R10092, EC 4.2.1.1). Catalysed by carbonic anhydrase: CEQ48_15915; carbonic anhydrase: CEQ48_01465.
- Hydroxylamine => Ammonia. Ammonia + NAD+ + H2O <=> Hydroxylamine + NADH + H+ (R00143, EC 1.7.99.1). Catalysed by hydroxylamine reductase: CEQ48_16765.
